Protein homeostasis > proteolysis > serine-type peptidase activities > chloroplast Clp-type protease complex > adaptor component ClpF
Allium sativum, MapMan bin assignment (PLAZA 5.0)

Identifier: 19.4.2.9.7
Parent bin: Protein homeostasis > proteolysis > serine-type peptidase activities > chloroplast Clp-type protease complex

Genes assigned to this bin (1):
- Asa1G00827
